AMP biosynthesis via salvage pathway in Aphanothece hegewaldii CCALA 016

Class: Purine metabolism. Proteins placed by automatic annotation (unreviewed entries).

Sub-pathway: AMP from ADP
Step 1 of 1: adenylate kinase (EC 2.7.4.3). Genes: adk (C7H19_01025, A0A2T1M3S0)
  AMP + ATP = 2 ADP [RHEA:12973]

Sub-pathway: AMP from adenine
Step 1 of 1: adenine phosphoribosyltransferase (EC 2.4.2.7). Genes: apt (C7H19_15805, A0A2T1LVE8)
  AMP + diphosphate = 5-phospho-alpha-D-ribose 1-diphosphate + adenine [RHEA:16609]
